# Chromatin organisation > DNA methylation > RNA-directed DNA methylation (RdDM) pathway > RNA polymerase-IV-positioning factor (SHH)

Organism: Solanum tuberosum
Source: MapMan bin assignment (PLAZA 5.0)

Genes assigned to this bin (2):
- LOC102589858 (protein SAWADEE HOMEODOMAIN HOMOLOG 2-like)
- LOC102579829 (protein SAWADEE HOMEODOMAIN HOMOLOG 1)

Identifier: 12.5.1.7
Parent bin: Chromatin organisation > DNA methylation > RNA-directed DNA methylation (RdDM) pathway
